30174.t000341 targets
Ricinus communis, PlantRegMap

Method: promoter motif matches that lie in conserved elements or pass the FunTFBS conservation filter

Targets with a functional binding site (FunTFBS) (52):
28838.t000012, 29648.t000015, 28470.t000018, 27964.t000024, 30169.t000318, 28725.t000007, 29991.t000040, 28567.t000001, 29981.t000006, 29851.t000113, 29705.t000026, 29703.t000025, 29841.t000139, 30078.t000081, 30174.t000123, 30075.t000057, 28659.t000003, 29739.t000160, 29950.t000008, 30147.t000682, 29814.t000035, 29616.t000011, 29900.t000086, 29970.t000037, 29908.t000260,
28833.t000004, 30174.t000270, 29682.t000006, 29950.t000013, 29633.t000016, 29691.t000009, 29705.t000025, 29589.t000009, 29922.t000002, 30131.t000180, 29647.t000092, 30131.t000290, 30170.t000172, 29781.t000001, 30138.t000005, 29848.t000013, 30190.t000559, 30147.t000297, 30169.t000292, 29666.t000033, 28180.t000017, 28320.t000023, 30005.t000048, 29728.t000039, 29848.t000158,
30147.t000717, 30074.t000061

Targets with a motif in a conserved element (103):
27469.t000001 27506.t000001 27574.t000013 27798.t000029 27942.t000004 27964.t000011 28035.t000004 28152.t000011 28180.t000015 28219.t000002 28357.t000004 28705.t000003 29188.t000002 29333.t000042 29428.t000007 29439.t000006 29568.t000009 29585.t000011 29598.t000024 29619.t000013 29647.t000104 29648.t000054 29648.t000083 29661.t000029 29681.t000029
29701.t000022 29709.t000038 29718.t000001 29737.t000034 29737.t000061 29748.t000010 29751.t000063 29756.t000001 29762.t000030 29805.t000073 29822.t000065 29827.t000012 29830.t000058 29842.t000023 29842.t000138 29844.t000101 29844.t000120 29848.t000049 29848.t000122 29848.t000132 29863.t000041 29889.t000082 29889.t000136 29912.t000011 29912.t000129
29912.t000252 29916.t000004 29917.t000015 29927.t000007 29929.t000181 29930.t000025 29938.t000008 29943.t000007 29948.t000027 29948.t000032 29949.t000001 29950.t000027 29965.t000002 29970.t000052 29983.t000116 30000.t000014 30014.t000010 30027.t000033 30027.t000042 30027.t000045 30055.t000102 30075.t000003 30076.t000031 30076.t000189 30098.t000014
30098.t000021 30098.t000030 30099.t000041 30128.t000182 30128.t000283 30128.t000309 30128.t000370 30131.t000227 30136.t000007 30138.t000139 30143.t000018 30147.t000385 30147.t000485 30147.t000714 30169.t000239 30170.t000735 30170.t000788 30170.t000795 30174.t000021 30174.t000524 30174.t000528 30190.t000159 30190.t000213 30190.t000228 30190.t000542
30190.t000550 30198.t000018 30205.t000024
